UMP biosynthesis via salvage pathway in Piscinibacter aquaticus

Class: Pyrimidine metabolism. Proteins placed by automatic annotation (unreviewed entries).

Sub-pathway: UMP from uracil
Step 1 of 1: uracil phosphoribosyltransferase (EC 2.4.2.9). Genes: upp (FSC37_07195, A0A5C6TYV4)
  UMP + diphosphate = 5-phospho-alpha-D-ribose 1-diphosphate + uracil [RHEA:13017]
